Organism: Nocardiopsis sinuspersici. Proteins placed by automatic annotation (unreviewed entries).

Other members. Genes: NOSIN_16210 (A0A1V3C3E3)

Pathway: phytoene biosynthesis (carotenoid biosynthesis) in Nocardiopsis sinuspersici.
